One subsystem of EMBL GEMs Geobacillus thermoleovorans KCTC 3570, a genome-scale metabolic model of Geobacillus thermoleovorans KCTC 3570: 3 reactions and 6 genes.
The model file names no subsystems; reactions are grouped by the subsystem or pathway that their identifiers have in BiGG, VMH, KEGG or MetaCyc, so a group may be only a fragment of its pathway.

reaction | equation | compartment | EC | gene rule | PMID
2-oxoglutarate synthase (rev) | 2-Oxoglutarate + CoA + H+ + Oxidized ferredoxin -> CO2 + Succinyl-CoA + Reduced ferredoxin | cytosol | 1.2.7.3 | GT3570_RS06160 and GT3570_RS06155 | -
Pyruvate carboxylase | ATP + Bicarbonate + Pyruvate -> ADP + H+ + Oxaloacetate + Phosphate | cytosol | 6.4.1.1 | GT3570_RS07710 or pyc or (GT3570_RS07710 and accC) | -
Pyruvate dehydrogenase (dihydrolipoamide dehydrogenase) reversible | NAD+ + Dihydrolipoamide -> H+ + NADH + Lipoamide | cytosol | 1.8.1.4 | lpdA | -

Genes: GT3570_RS06160, GT3570_RS06155, GT3570_RS07710, pyc, accC, lpdA

Subsystem: TCA cycle